A KEGG organism pathway
Organism: Rhinolophus ferrumequinum (greater horseshoe bat) (Eukaryotes > Animals > Mammals > Chiroptera)
Derived from the reference map by orthology, which does not show that the pathway is active here.

## Interactions and regulation (reference wiring, genes placed by orthology)
* APAF1 activates CASP9.
* CASP9 activates CASP3.
* CASP1 activates BID.
* TARDBP inhibits NDUFV1 group (NDUFV1, NDUFV2, NDUFV3, NDUFA1, NDUFA2, NDUFA3, COXFA4L2, NDUFA5, NDUFA6, NDUFA7, NDUFA8, NDUFA9, NDUFA10, NDUFAB1, NDUFA11, NDUFA12, NDUFA13, NDUFB1, NDUFB2, NDUFB3, NDUFB4, NDUFB5, NDUFB6, NDUFB7, NDUFB8, NDUFB9, NDUFB10, NDUFB11, NDUFS1, NDUFS2, NDUFS3, NDUFS4, NDUFS5, NDUFS6, NDUFS7, NDUFS8, NDUFC1, NDUFC2, 117013892 [NDUFA1], 117012235 [NDUFA3], 117012439 [NDUFA4], 117012528 [NDUFA4], 117017699 [NDUFA4], 117019217 [NDUFA4], 117020602 [NDUFA4], 117021509 [NDUFA4], 117022975 [NDUFA4], 117032495 [NDUFA4], 117032927 [NDUFA4], 117033660 [NDUFA4], 117034636 [NDUFA4], 117038522 [NDUFA4], 117013704 [NDUFA5], 117026240 [NDUFA5], 117026264 [NDUFA5], 117035392 [NDUFB1], 117011836 [NDUFB3], 117029978 [NDUFB3], 117019679 [NDUFB4]).
* BCL2L1 has lost its interaction with 117012310 [CYC] group (117012310 [CYC], 117017381 [CYC], 117025500 [CYC], 117026373 [CYC], 117026697 [CYC], 117030474 [CYC]).
* 117012310 [CYC] group activates CASP9.
* BAX indirectly activates 117012310 [CYC] group.
* BAD indirectly activates 117012310 [CYC] group.
* BCL2 binds SOD1.
* SOD1 activates Superoxide/Hydrogen peroxide/Peroxynitrite.
* SOD1 inhibits BCL2, TOMM40L/TOMM40 and VDAC1.
* SOD1 indirectly inhibits SDHA group (SDHA, SDHB, SDHC, SDHD, 117011776 [SDHB], 117032512 [SDHC]) and COX7A2L group (COX7A2L, 117016057 [COX4], 117034638 [COX4], 117020379 [COX5A], 117023549 [COX5A], 117019269 [COX5B], 117021499 [COX5B], 117014513 [COX6A], 117017226 [COX6A], 117019821 [COX6A], 117025940 [COX6B], 117030151 [COX6B], 117030283 [COX6B], 117034994 [COX6B], 117035277 [COX6B], 117016215 [COX6C], 117018742 [COX6C], 117022352 [COX6C], 117027440 [COX6C], 117029880 [COX6C], 117034035 [COX6C], 117013867 [COX7A], 117020750 [COX7A], 117034995 [COX7A], 117017505 [COX7B], 117022452 [COX7B], 117025637 [COX7B], 117034361 [COX7B], 117017295 [COX7C], 117020688 [COX7C], 117023071 [COX7C], 117025294 [COX7C], 117027340 [COX7C], 117034022 [COX7C], 117037164 [COX7C], 117030626 [COX8]).
* Superoxide/Hydrogen peroxide/Peroxynitrite inhibits SLC1A2.
* BCL2 has lost its interaction with 117012310 [CYC] group.
* ALS2 binds RAC1.
* ALS2 has lost its interaction with RAB5A/117017475 [RAB5A].
* NOS2 activates Nitric oxide.
* PINK1 activates PRKN.
* The complex of TBK1 + TANK activates SMCR8 by phosphorylation.
* The complex of TBK1 + TANK has lost its interaction with OPTN and SQSTM1.
* SQSTM1 has lost its interaction with MAP1LC3A/MAP1LC3C/MAP1LC3B.
* OPTN has lost its interaction with MAP1LC3A/MAP1LC3C/MAP1LC3B.
* MTOR inhibits the complex of ULK1/ULK2 + ATG13 + RB1CC1 + ATG101 by phosphorylation.
* The complex of C9orf72 + WDR41 + SMCR8 activates RAB8A/RAB39B.
* RAB1A has lost its interaction with C9orf72.
* C9orf72 has lost its interaction with the complex of ULK1/ULK2 + ATG13 + RB1CC1 + ATG101.
* AMBRA1 activates the complex of BECN1/BECN2 + PIK3R4 + NRBF2 + PIK3C3 + ATG14 by phosphorylation.
* The complex of BECN1/BECN2 + PIK3R4 + NRBF2 + PIK3C3 + ATG14 activates 1-Phosphatidyl-1D-myo-inositol 3-phosphate.
* 1-Phosphatidyl-1D-myo-inositol 3-phosphate activates WIPI1/WIPI2.
* ATG2B/ATG2A binds WIPI1/WIPI2.
* SOD1 inhibits the complex of PSMA6 group (PSMA6, PSMA2, PSMA4, PSMA8, PSMA7, PSMA5, PSMA1, PSMA3, PSMB6, PSMB7, PSMB3, PSMB2, PSMB5, PSMB1, PSMB4, 117037527 [PSMA6], 117033749 [PSMA2], 117031647 [PSMA4], 117025161 [PSMB2]) + PSMC2 group (PSMC2, PSMC1, PSMC4, PSMC6, PSMC3, PSMC5, PSMD2, PSMD1, PSMD3, PSMD9, PSMD12, PSMD11, PSMD6, PSMD7, PSMD13, PSMD4, PSMD14, PSMD8, ADRM1, SEM1, 117027993 [PSMC1], 117021101 [PSMC6], 117026307 [SHFM1]) by phosphorylation.
* SOD1 has lost its interaction with PPP3CA group (PPP3CA, PPP3CB, PPP3CC, PPP3R2, PPP3R1).
* SOD1 inhibits DERL1.
* PPP3CA group has lost its interaction with TARDBP.
* TARDBP indirectly inhibits the complex of PSMA6 group + PSMC2 group.
* The complex of ULK1/ULK2 + ATG13 + ATG101 activates the complex of BECN1/BECN2 + PIK3R4 + NRBF2 + PIK3C3 + ATG14 by phosphorylation.
* NCBP1 binds RNA.
* ALYREF binds RNA.
* NXT1/NXT2 binds RNA.
* SRSF3/SRSF7/117023408 [SRSF3] binds RNA.
* The complex of PRKN + HDAC6 activates TARDBP by ubiquitination.
* TARDBP has lost its interaction with RNA.
* FUS has lost its interaction with RNA.
* ATXN2/ATXN2L has lost its interaction with RNA.
* HNRNPA2B1 group (HNRNPA2B1, 117012728 [HNRNPA1_3], 117020252 [HNRNPA1_3], 117033990 [HNRNPA1_3], 117038145 [HNRNPA1_3]) has lost its interaction with RNA.
* L-Glutamate activates GRIA1 group (GRIA1, GRIA2, GRIN1, GRIN2A, GRIN2B, GRIN2C, GRIN2D).
* SOD1 inhibits HSPA5 by phosphorylation.
* HSPA5 inhibits ATF6, ERN1 and EIF2AK3 by phosphorylation.
* ERN1 activates XBP1 and TRAF2.
* TRAF2 activates MAP3K5 and 117029875 [CASP12].
* ATF6 induces expression of DDIT3.
* EIF2AK3 activates EIF2S1.
* EIF2S1 activates ATF4.
* ATF4 induces expression of DDIT3.
* CHCHD10 has lost its interaction with TARDBP.
* VAPB/117022604 [VAPB] inhibits ATF6 by phosphorylation.
* TNF activates TNFRSF1A/TNFRSF1B.
* TNFRSF1A/TNFRSF1B activates DAXX.
* DAXX activates MAP3K5.
* MAP3K5 activates MAP2K3/117018399 [MAP2K3] and MAP2K6 by phosphorylation.
* MAP2K6 activates MAPK14 group (MAPK14, MAPK13, MAPK11, MAPK12) by phosphorylation.
* MAPK14 group phosphorylates NEFL, NEFM and NEFH.
* NEFH inhibits KIF5B group (KIF5B, KIF5C, KIF5A, KLC4, KLC1, KLC2, KLC3).
* NEFM inhibits KIF5B group.
* NEFL inhibits KIF5B group.
* MAP2K3/117018399 [MAP2K3] activates MAPK14 group by phosphorylation.
* NOS1 activates Nitric oxide.
* NRG1/NRG2/NRG3 has lost its interaction with ERBB4.
* Copper activates SOD1.
* SOD1 activates Hydrogen peroxide.
* GPX3 group (GPX3, GPX5, GPX2, GPX8, GPX7, GPX1, 117018385 [gpx]) activates H2O.
* CAT activates H2O.
* SOD1 activates Hydroxyl radical.
* Hydroxyl radical inhibits NEFL, NEFM and NEFH.
* SOD1 inhibits NEFL.
* PRPH binds NEFL, NEFM and NEFH.
* SOD1 inhibits the complex of HAP1 + DCTN1 group (DCTN1, DCTN2, DCTN3, DCTN4, DCTN5, DCTN6, ACTR1B, ACTR1A, ACTR10) + DNAH11 group (DNAH11, DNAH17, DNAH9, DNAH2, DNAH10, DNAH14, DNAH3, DNAH8, DNAH5, DNAH7, DNAH6, DNAH12, DNAH1, DNALI1, DNAI1, DNAI2, DNAL1, DNAL4).

## Genes
* SDHA (117024859): succinate dehydrogenase [ubiquinone] flavoprotein subunit, mitochondrial [K00234; EC 1.3.5.1]
* 117011776: succinate dehydrogenase [ubiquinone] iron-sulfur subunit, mitochondrial-like [K00235; EC 1.3.5.1]
* SDHB (117026990): succinate dehydrogenase [ubiquinone] iron-sulfur subunit, mitochondrial [K00235; EC 1.3.5.1]
* SDHC (117014790): succinate dehydrogenase cytochrome b560 subunit, mitochondrial isoform X1 [K00236]
* 117032512: succinate dehydrogenase cytochrome b560 subunit, mitochondrial-like [K00236]
* SDHD (117031294): succinate dehydrogenase [ubiquinone] cytochrome b small subunit, mitochondrial [K00237]
* 117034844: cytochrome b-c1 complex subunit Rieske, mitochondrial [K00411; EC 7.1.1.8]
* 117033878: ubiquinol-cytochrome c reductase cytochrome c1 subunit [K00413]
* 117037269: ubiquinol-cytochrome c reductase core subunit 1 [K00414]
* 117019626: ubiquinol-cytochrome c reductase core subunit 2 [K00415]
* 117026818: ubiquinol-cytochrome c reductase subunit 6 [K00416]
* 117027358: ubiquinol-cytochrome c reductase subunit 7 [K00417]
* 117033558: ubiquinol-cytochrome c reductase subunit 7 [K00417]
* 117017112: ubiquinol-cytochrome c reductase subunit 8 [K00418]
* 117017273: ubiquinol-cytochrome c reductase subunit 9 [K00419]
* 117025581: ubiquinol-cytochrome c reductase subunit 9 [K00419]
* 117038111: ubiquinol-cytochrome c reductase subunit 9 [K00419]
* 117037575: ubiquinol-cytochrome c reductase subunit 10 [K00420]
* GPX3 (117017015): glutathione peroxidase 3 [K00432; EC 1.11.1.9]
* 117018385: LOW QUALITY PROTEIN: glutathione peroxidase 6-like [K00432; EC 1.11.1.9]
* GPX5 (117020365): epididymal secretory glutathione peroxidase isoform X1 [K00432; EC 1.11.1.9]
* GPX2 (117022986): glutathione peroxidase 2 [K00432; EC 1.11.1.9]
* GPX8 (117024489): probable glutathione peroxidase 8 isoform X1 [K00432; EC 1.11.1.9]
* GPX7 (117026545): glutathione peroxidase 7 [K00432; EC 1.11.1.9]
* GPX1 (117036661): glutathione peroxidase 1 [K00432; EC 1.11.1.9]
* PIK3C3 (117011900): phosphatidylinositol 3-kinase catalytic subunit type 3 [K00914; EC 2.7.1.137]
* CASP1 (117029604): caspase-1 isoform X1 [K01370; EC 3.4.22.36]
* APAF1 (117029090): apoptotic protease-activating factor 1 [K02084]
* ATP5PB (117014298): ATP synthase F(0) complex subunit B1, mitochondrial [K02127]
* ATP5MC1 (117012683): ATP synthase F(0) complex subunit C1, mitochondrial [K02128]
* 117024956: ATP synthase F(0) complex subunit C3, mitochondrial-like [K02128]
* ATP5MC3 (117026293): ATP synthase F(0) complex subunit C3, mitochondrial [K02128]
* ATP5MC2 (117029333): ATP synthase F(0) complex subunit C2, mitochondrial [K02128]
* 117030064: ATP synthase F(0) complex subunit C2, mitochondrial-like [K02128]
* 117033685: ATP synthase F(0) complex subunit C2, mitochondrial [K02128]
* ATP5PF (117035623): ATP synthase-coupling factor 6, mitochondrial [K02131]
* ATP5F1A (117011871): ATP synthase subunit alpha, mitochondrial [K02132]
* 117020068: LOW QUALITY PROTEIN: ATP synthase subunit alpha, mitochondrial-like [K02132]
* ATP5F1B (117029084): ATP synthase subunit beta, mitochondrial [K02133; EC 7.1.2.2]
* ATP5F1D (117038065): ATP synthase subunit delta, mitochondrial isoform X1 [K02134]
* ATP5F1E (117015787): ATP synthase subunit epsilon, mitochondrial [K02135]
* 117011791: LOW QUALITY PROTEIN: ATP synthase subunit gamma, mitochondrial-like [K02136]
* ATP5F1C (117019150): ATP synthase subunit gamma, mitochondrial isoform X1 [K02136]
* 117019165: LOW QUALITY PROTEIN: ATP synthase subunit O, mitochondrial-like [K02137]
* 117028724: ATP synthase subunit O, mitochondrial-like [K02137]
* 117031868: LOW QUALITY PROTEIN: ATP synthase subunit O, mitochondrial-like [K02137]
* ATP5PO (117038469): ATP synthase subunit O, mitochondrial [K02137]
* ATP5PD (117012942): ATP synthase subunit d, mitochondrial [K02138]
* 117019935: ATP synthase subunit d, mitochondrial-like [K02138]
* 117033824: ATP synthase subunit d, mitochondrial-like [K02138]
* BAD (117030073): bcl2-associated agonist of cell death [K02158]
* BAX (117034548): apoptosis regulator BAX isoform X1 [K02159]
* BCL2 (117011845): apoptosis regulator Bcl-2 [K02161]
* CASP3 (117021507): caspase-3 isoform X1 [K02187; EC 3.4.22.56]
* 117016057: cytochrome c oxidase subunit 4 [K02263]
* 117034638: cytochrome c oxidase subunit 4 [K02263]
* 117020379: cytochrome c oxidase subunit 5a [K02264]
* 117023549: cytochrome c oxidase subunit 5a [K02264]
* 117019269: cytochrome c oxidase subunit 5b [K02265]
* 117021499: cytochrome c oxidase subunit 5b [K02265]
* 117014513: cytochrome c oxidase subunit 6a [K02266]
* 117017226: cytochrome c oxidase subunit 6a [K02266]
* 117019821: cytochrome c oxidase subunit 6a [K02266]
* 117025940: cytochrome c oxidase subunit 6b [K02267]
* 117030151: cytochrome c oxidase subunit 6b [K02267]
* 117030283: cytochrome c oxidase subunit 6b [K02267]
* 117034994: cytochrome c oxidase subunit 6b [K02267]
* 117035277: cytochrome c oxidase subunit 6b [K02267]
* 117016215: cytochrome c oxidase subunit 6c [K02268]
* 117018742: cytochrome c oxidase subunit 6c [K02268]
* 117022352: cytochrome c oxidase subunit 6c [K02268]
* 117027440: cytochrome c oxidase subunit 6c [K02268]
* 117029880: cytochrome c oxidase subunit 6c [K02268]
* 117034035: cytochrome c oxidase subunit 6c [K02268]
* 117013867: cytochrome c oxidase subunit 7a [K02270]
* 117020750: cytochrome c oxidase subunit 7a [K02270]
* COX7A2L (117033425): cytochrome c oxidase subunit 7a [K02270]
* 117034995: cytochrome c oxidase subunit 7a [K02270]
* 117017505: cytochrome c oxidase subunit 7b [K02271]
* 117022452: cytochrome c oxidase subunit 7b [K02271]
* 117025637: cytochrome c oxidase subunit 7b [K02271]
* 117034361: cytochrome c oxidase subunit 7b [K02271]
* 117017295: cytochrome c oxidase subunit 7c [K02272]
* 117020688: cytochrome c oxidase subunit 7c [K02272]
* 117023071: cytochrome c oxidase subunit 7c [K02272]
* 117025294: cytochrome c oxidase subunit 7c [K02272]
* 117027340: cytochrome c oxidase subunit 7c [K02272]
* 117034022: cytochrome c oxidase subunit 7c [K02272]
* 117037164: cytochrome c oxidase subunit 7c [K02272]
* 117030626: cytochrome c oxidase subunit 8 [K02273]
* DAXX (117017258): death domain-associated protein 6 isoform X1 [K02308]
* PSMA1 (117030834): proteasome subunit alpha type-1 [K02725; EC 3.4.25.1]
* PSMA2 (117012291): proteasome subunit alpha type-2 [K02726; EC 3.4.25.1]
* 117033749: LOW QUALITY PROTEIN: proteasome subunit alpha type-2-like [K02726; EC 3.4.25.1]
* PSMA3 (117023400): proteasome subunit alpha type-3 [K02727; EC 3.4.25.1]
* PSMA4 (117018887): proteasome subunit alpha type-4 [K02728; EC 3.4.25.1]
* 117031647: proteasome subunit alpha type-4-like [K02728; EC 3.4.25.1]
* PSMA5 (117015133): proteasome subunit alpha type-5 [K02729; EC 3.4.25.1]
* PSMA6 (117022917): proteasome subunit alpha type-6 isoform X1 [K02730; EC 3.4.25.1]
* 117037527: LOW QUALITY PROTEIN: proteasome subunit alpha type-6-like [K02730; EC 3.4.25.1]
* PSMA8 (117011882): proteasome subunit alpha-type 8 [K02731; EC 3.4.25.1]
* PSMA7 (117016329): proteasome subunit alpha type-7 [K02731; EC 3.4.25.1]
* PSMB1 (117019069): proteasome subunit beta type-1 [K02732; EC 3.4.25.1]
* 117025161: proteasome subunit beta type-2-like [K02734; EC 3.4.25.1]
* PSMB2 (117027590): proteasome subunit beta type-2 [K02734; EC 3.4.25.1]
* PSMB3 (117013342): proteasome subunit beta type-3 [K02735; EC 3.4.25.1]
* PSMB4 (117014308): proteasome subunit beta type-4 [K02736; EC 3.4.25.1]
* PSMB5 (117024109): proteasome subunit beta type-5 [K02737; EC 3.4.25.1]
* PSMB6 (117013462): proteasome subunit beta type-6 [K02738; EC 3.4.25.1]
* PSMB7 (117031784): proteasome subunit beta type-7 [K02739; EC 3.4.25.1]
* PSMD2 (117012592): 26S proteasome non-ATPase regulatory subunit 2 [K03028]
* PSMD4 (117014352): 26S proteasome non-ATPase regulatory subunit 4 [K03029]
* PSMD14 (117026209): 26S proteasome non-ATPase regulatory subunit 14 [K03030]
* PSMD8 (117035552): 26S proteasome non-ATPase regulatory subunit 8 [K03031]
* PSMD1 (117025877): 26S proteasome non-ATPase regulatory subunit 1 [K03032]
* PSMD3 (117013601): 26S proteasome non-ATPase regulatory subunit 3 [K03033]
* PSMD12 (117013701): 26S proteasome non-ATPase regulatory subunit 12 [K03035]
* PSMD11 (117013068): 26S proteasome non-ATPase regulatory subunit 11 [K03036]
* PSMD6 (117037171): 26S proteasome non-ATPase regulatory subunit 6 [K03037]
* PSMD7 (117035195): 26S proteasome non-ATPase regulatory subunit 7 [K03038]
* PSMD13 (117030089): 26S proteasome non-ATPase regulatory subunit 13 [K03039]
* PSMC2 (117012418): 26S proteasome regulatory subunit 7 [K03061]
* PSMC1 (117023427): 26S proteasome regulatory subunit 4 [K03062]
* 117027993: 26S proteasome regulatory subunit T2 [K03062]
* PSMC4 (117035480): 26S proteasome regulatory subunit 6B [K03063]
* 117021101: 26S proteasome regulatory subunit T4 [K03064]
* PSMC6 (117023037): 26S proteasome regulatory subunit 10B isoform X1 [K03064]
* PSMC3 (117031327): 26S proteasome regulatory subunit 6A [K03065]
* PSMC5 (117013398): LOW QUALITY PROTEIN: 26S proteasome regulatory subunit 8 [K03066]
* TNF (117020338): tumor necrosis factor [K03156]
* TNFRSF1A (117028184): tumor necrosis factor receptor superfamily member 1A [K03158]
* TRAF2 (117031652): TNF receptor-associated factor 2 [K03173; EC 2.3.2.27]
* EIF2S1 (117023471): eukaryotic translation initiation factor 2 subunit 1 [K03237]
* CAT (117030154): catalase [K03781; EC 1.11.1.6]
* NDUFS1 (117025739): NADH-ubiquinone oxidoreductase 75 kDa subunit, mitochondrial [K03934; EC 7.1.1.2]
* NDUFS2 (117014402): NADH dehydrogenase [ubiquinone] iron-sulfur protein 2, mitochondrial [K03935; EC 7.1.1.2]
* NDUFS3 (117030055): NADH dehydrogenase [ubiquinone] iron-sulfur protein 3, mitochondrial [K03936; EC 7.1.1.2]
* NDUFS4 (117025337): NADH dehydrogenase [ubiquinone] iron-sulfur protein 4, mitochondrial [K03937]
* NDUFS5 (117026534): NADH dehydrogenase [ubiquinone] iron-sulfur protein 5 [K03938]
* NDUFS6 (117025142): NADH dehydrogenase [ubiquinone] iron-sulfur protein 6, mitochondrial [K03939]
* NDUFS7 (117037670): NADH dehydrogenase [ubiquinone] iron-sulfur protein 7, mitochondrial [K03940; EC 7.1.1.2]
* NDUFS8 (117030216): NADH dehydrogenase [ubiquinone] iron-sulfur protein 8, mitochondrial [K03941; EC 7.1.1.2]
* NDUFV1 (117031276): NADH dehydrogenase [ubiquinone] flavoprotein 1, mitochondrial [K03942; EC 7.1.1.2]
* NDUFV2 (117011815): NADH dehydrogenase [ubiquinone] flavoprotein 2, mitochondrial [K03943; EC 7.1.1.2]
* NDUFV3 (117037775): NADH dehydrogenase [ubiquinone] flavoprotein 3, mitochondrial isoform X1 [K03944]
* 117013892: NADH dehydrogenase [ubiquinone] 1 alpha subcomplex subunit 1-like [K03945]
* NDUFA1 (117020414): NADH dehydrogenase [ubiquinone] 1 alpha subcomplex subunit 1 [K03945]
* NDUFA2 (117016928): NADH dehydrogenase [ubiquinone] 1 alpha subcomplex subunit 2 [K03946]
* 117012235: NADH dehydrogenase [ubiquinone] 1 alpha subcomplex subunit 3-like [K03947]
* NDUFA3 (117034515): NADH dehydrogenase [ubiquinone] 1 alpha subcomplex subunit 3 [K03947]
* 117012439: cytochrome c oxidase subunit NDUFA4-like [K03948]
* 117012528: cytochrome c oxidase subunit NDUFA4 [K03948]
* 117017699: cytochrome c oxidase subunit NDUFA4-like [K03948]
* 117019217: cytochrome c oxidase subunit NDUFA4-like [K03948]
* 117020602: cytochrome c oxidase subunit NDUFA4-like [K03948]
* 117021509: cytochrome c oxidase subunit NDUFA4-like [K03948]
* 117022975: cytochrome c oxidase subunit NDUFA4-like [K03948]
* COXFA4L2 (117028584): NADH dehydrogenase [ubiquinone] 1 alpha subcomplex subunit 4-like 2 [K03948]
* 117032495: cytochrome c oxidase subunit NDUFA4-like [K03948]
* 117032927: cytochrome c oxidase subunit NDUFA4 [K03948]
* 117033660: cytochrome c oxidase subunit NDUFA4 [K03948]
* 117034636: cytochrome c oxidase subunit NDUFA4 [K03948]
* 117038522: cytochrome c oxidase subunit NDUFA4-like [K03948]
* 117013704: NADH dehydrogenase [ubiquinone] 1 alpha subcomplex subunit 5-like [K03949]
* NDUFA5 (117018288): NADH dehydrogenase [ubiquinone] 1 alpha subcomplex subunit 5 [K03949]
* 117026240: NADH dehydrogenase [ubiquinone] 1 alpha subcomplex subunit 5-like [K03949]
* 117026264: NADH dehydrogenase [ubiquinone] 1 alpha subcomplex subunit 5-like isoform X1 [K03949]
* NDUFA6 (117029429): NADH dehydrogenase [ubiquinone] 1 alpha subcomplex subunit 6 [K03950]
* NDUFA7 (117037922): NADH dehydrogenase [ubiquinone] 1 alpha subcomplex subunit 7 [K03951]
* NDUFA8 (117032487): NADH dehydrogenase [ubiquinone] 1 alpha subcomplex subunit 8 [K03952]
* NDUFA9 (117029035): NADH dehydrogenase [ubiquinone] 1 alpha subcomplex subunit 9, mitochondrial isoform X1 [K03953]
* NDUFA10 (117025900): NADH dehydrogenase [ubiquinone] 1 alpha subcomplex subunit 10, mitochondrial [K03954]
* NDUFAB1 (117019356): acyl carrier protein, mitochondrial [K03955]
* NDUFA11 (117038340): NADH dehydrogenase [ubiquinone] 1 alpha subcomplex subunit 11 [K03956]
* NDUFB1 (117024244): NADH dehydrogenase [ubiquinone] 1 beta subcomplex subunit 1 [K03957]
* 117035392: NADH dehydrogenase [ubiquinone] 1 beta subcomplex subunit 1-like [K03957]
* NDUFB2 (117018092): NADH dehydrogenase [ubiquinone] 1 beta subcomplex subunit 2, mitochondrial [K03958]
* 117011836: NADH dehydrogenase [ubiquinone] 1 beta subcomplex subunit 3-like [K03959]
* NDUFB3 (117026237): NADH dehydrogenase [ubiquinone] 1 beta subcomplex subunit 3 [K03959]
* 117029978: NADH dehydrogenase [ubiquinone] 1 beta subcomplex subunit 3-like [K03959]
* 117019679: LOW QUALITY PROTEIN: NADH dehydrogenase [ubiquinone] 1 beta subcomplex subunit 4-like [K03960]
* NDUFB4 (117031556): NADH dehydrogenase [ubiquinone] 1 beta subcomplex subunit 4 [K03960]
* NDUFB5 (117033783): NADH dehydrogenase [ubiquinone] 1 beta subcomplex subunit 5, mitochondrial isoform X1 [K03961]
* NDUFB6 (117032446): NADH dehydrogenase [ubiquinone] 1 beta subcomplex subunit 6 isoform X1 [K03962]
* NDUFB7 (117037957): NADH dehydrogenase [ubiquinone] 1 beta subcomplex subunit 7 [K03963]
* NDUFB8 (117035923): NADH dehydrogenase [ubiquinone] 1 beta subcomplex subunit 8, mitochondrial isoform X1 [K03964]
* NDUFB9 (117034135): NADH dehydrogenase [ubiquinone] 1 beta subcomplex subunit 9 [K03965]
* NDUFB10 (117019764): NADH dehydrogenase [ubiquinone] 1 beta subcomplex subunit 10 [K03966]
* NDUFC1 (117037559): NADH dehydrogenase [ubiquinone] 1 subunit C1, mitochondrial [K03967]
* NDUFC2 (117031012): NADH dehydrogenase [ubiquinone] 1 subunit C2 isoform X1 [K03968]
* PPP3CA (117022051): serine/threonine-protein phosphatase 2B catalytic subunit alpha isoform isoform X1 [K04348; EC 3.1.3.16]
* PPP3CB (117035970): LOW QUALITY PROTEIN: serine/threonine-protein phosphatase 2B catalytic subunit beta isoform [K04348; EC 3.1.3.16]
* PPP3CC (117037738): serine/threonine-protein phosphatase 2B catalytic subunit gamma isoform isoform X1 [K04348; EC 3.1.3.16]
* ATF4 (117028134): cyclic AMP-dependent transcription factor ATF-4 [K04374]
* RAC1 (117016447): ras-related C3 botulinum toxin substrate 1 [K04392]
* CASP9 (117027311): caspase-9 isoform X1 [K04399; EC 3.4.22.62]
* MAP3K5 (117020789): mitogen-activated protein kinase kinase kinase 5 isoform X1 [K04426; EC 2.7.11.25]
* MAP2K3 (117013305): dual specificity mitogen-activated protein kinase kinase 3 isoform X1 [K04432; EC 2.7.12.2]
* 117018399: dual specificity mitogen-activated protein kinase kinase 3 [K04432; EC 2.7.12.2]
* MAP2K6 (117013904): dual specificity mitogen-activated protein kinase kinase 6 isoform X1 [K04433; EC 2.7.12.2]
* MAPK14 (117016461): mitogen-activated protein kinase 14 isoform X1 [K04441; EC 2.7.11.24]
* MAPK13 (117020595): mitogen-activated protein kinase 13 [K04441; EC 2.7.11.24]
* MAPK11 (117029085): mitogen-activated protein kinase 11 isoform X1 [K04441; EC 2.7.11.24]
* MAPK12 (117029232): mitogen-activated protein kinase 12 isoform X1 [K04441; EC 2.7.11.24]
* TP53 (117013763): cellular tumor antigen p53 [K04451]
* DDIT3 (117028473): DNA damage-inducible transcript 3 protein [K04452]
* UBQLN4 (117014389): ubiquilin [K04523]
* UBQLN2 (117028561): ubiquilin [K04523]
* UBQLN3 (117031119): ubiquilin [K04523]
* UBQLN1 (117031717): ubiquilin [K04523]
* PRKN (117020770): E3 ubiquitin-protein ligase parkin isoform X1 [K04556; EC 2.3.2.31]
* SOD1 (117031769): superoxide dismutase [Cu-Zn] [K04565; EC 1.15.1.1]
* CCS (117030909): copper chaperone for superoxide dismutase [K04569]
* BCL2L1 (117015788): bcl-2-like protein 1 [K04570]
* NEFL (117038185): neurofilament light polypeptide [K04572]
* NEFM (117037878): neurofilament medium polypeptide (neurofilament 3) [K04573]
* NEFH (117017613): neurofilament heavy polypeptide [K04574]
* ALS2 (117025616): alsin isoform X1 [K04575]
* HAP1 (117013209): huntingtin-associated protein 1 [K04647]
* DCTN1 (117033400): dynactin subunit 1 isoform X1 [K04648]
* BID (117028334): BH3-interacting domain death agonist [K04726]
* 117029875: caspase-12-like [K04741; EC 3.4.22.-]
* ITPR3 (117020871): inositol 1,4,5-trisphosphate receptor type 3 [K04960]
* ERBB4 (117026370): LOW QUALITY PROTEIN: receptor tyrosine-protein kinase erbB-4 [K05085; EC 2.7.10.1]
* TNFRSF1B (117027578): tumor necrosis factor receptor superfamily member 1B [K05141]
* GRIA1 (117016597): glutamate receptor 1 isoform X1 [K05197]
* GRIA2 (117037765): glutamate receptor 2 isoform X1 [K05198]
* GRIN1 (117031907): glutamate receptor ionotropic, NMDA 1 isoform X1 [K05208]
* GRIN2A (117019640): glutamate receptor ionotropic, NMDA 2A [K05209]
* GRIN2B (117029473): glutamate receptor ionotropic, NMDA 2B [K05210]
* GRIN2C (117013780): glutamate receptor ionotropic, NMDA 2C isoform X1 [K05211]
* GRIN2D (117034330): glutamate receptor ionotropic, NMDA 2D [K05212]
* TBK1 (117028150): serine/threonine-protein kinase TBK1 isoform X1 [K05410; EC 2.7.11.10]
* NRG1 (117021333): pro-neuregulin-1, membrane-bound isoform isoform X1 [K05455]
* NRG2 (117016756): pro-neuregulin-2, membrane-bound isoform isoform X1 [K05456]
* NRG3 (117036471): pro-neuregulin-3, membrane-bound isoform isoform X1 [K05457]
* SLC1A2 (117031235): solute carrier family 1 (glial high affinity glutamate transporter), member 2 [K05613]
* PINK1 (117026727): serine/threonine-protein kinase PINK1, mitochondrial [K05688; EC 2.7.11.1]
* ACTG1 (117013189): actin, cytoplasmic 2 [K05692]
* ACTB (117016810): actin, cytoplasmic 1 [K05692]
* PFN1 (117013937): profilin-1 isoform X1 [K05759]
* 117014965: profilin-2-like [K05759]
* PFN3 (117016473): profilin-3 [K05759]
* PFN2 (117031723): profilin-2 isoform X1 [K05759]
* VDAC1 (117016684): voltage-dependent anion-selective channel protein 1 [K05862]
* PPP3R2 (117032505): calcineurin subunit B type 2 [K06268]
* PPP3R1 (117033213): calcineurin subunit B type 1 isoform X1 [K06268]
* ADRM1 (117015824): proteasomal ubiquitin receptor ADRM1 isoform X1 [K06691]
* PSMD9 (117017517): 26S proteasome non-ATPase regulatory subunit 9 [K06693]
* MTOR (117026614): serine/threonine-protein kinase mTOR [K07203; EC 2.7.11.1]
* 117017393: tubulin alpha-3 chain isoform X1 [K07374]
* TUBAL3 (117019085): tubulin alpha chain-like 3 isoform X1 [K07374]
* 117025821: tubulin alpha-4A chain [K07374]
* 117026321: tubulin alpha-8 chain-like [K07374]
* TUBA1A (117028445): tubulin alpha-1A chain [K07374]
* 117028446: tubulin alpha-1C chain [K07374]
* 117028580: tubulin alpha-1B chain [K07374]
* 117029314: tubulin alpha-8 chain [K07374]
* 117032840: LOW QUALITY PROTEIN: tubulin alpha chain-like [K07374]
* TUBB6 (117011855): tubulin beta-6 chain [K07375]
* TUBB1 (117015786): tubulin beta-1 chain [K07375]
* TUBB (117020237): tubulin beta chain [K07375]
* TUBB2B (117026901): tubulin beta-2B chain [K07375]
* 117026902: tubulin beta-2A chain [K07375]
* TUBB4B (117032187): tubulin beta-4B chain [K07375]
* 117034714: tubulin beta-3 chain [K07375]
* TUBB4A (117037616): tubulin beta-4A chain [K07375]
* PRPH (117028444): peripherin [K07607]
* RAB1A (117032661): ras-related protein Rab-1A [K07874]
* 117017475: ras-related protein Rab-5A-like [K07887]
* RAB5A (117036886): ras-related protein Rab-5A [K07887]
* RAB8A (117037735): ras-related protein Rab-8A [K07901]
* RAB39B (117030195): Ras-related protein Rab-39B [K07925]
* ULK2 (117013180): serine/threonine-protein kinase ULK2 isoform X1 [K08269; EC 2.7.11.1]
* ATG13 (117030128): autophagy-related protein 13 isoform X1 [K08331]
* PIK3R4 (117037157): phosphoinositide 3-kinase regulatory subunit 4 [K08333; EC 2.7.11.1]
* BECN1 (117013838): beclin-1 isoform X1 [K08334]
* BECN2 (117018710): beclin-2 [K08334]
* 117012310: cytochrome c [K08738]
* 117017381: cytochrome c-like [K08738]
* 117025500: cytochrome c, testis-specific [K08738]
* 117026373: cytochrome c-like [K08738]
* 117026697: cytochrome c homolog [K08738]
* 117030474: cytochrome c [K08738]
* ERN1 (117013115): serine/threonine-protein kinase/endoribonuclease IRE1 isoform X1 [K08852; EC 2.7.11.1, 3.1.26.-]
* EIF2AK3 (117033020): eukaryotic translation initiation factor 2-alpha kinase 3 isoform X1 [K08860; EC 2.7.11.1]
* XBP1 (117017386): X box-binding protein 1 [K09027]
* ATF6 (117015170): cyclic AMP-dependent transcription factor ATF-6 alpha [K09054]
* TPR (117015190): nucleoprotein TPR [K09291]
* HSPA5 (117032293): endoplasmic reticulum chaperone BiP [K09490; EC 5.6.1.10]
* KIF5B (117022181): kinesin-1 heavy chain isoform X1 [K10396; EC 5.6.1.3]
* KIF5C (117025673): LOW QUALITY PROTEIN: kinesin heavy chain [K10396; EC 5.6.1.3]
* KIF5A (117028143): kinesin heavy chain [K10396; EC 5.6.1.3]
* KLC4 (117016425): kinesin light chain [K10407]
* KLC1 (117023590): kinesin light chain [K10407]
* KLC2 (117030695): kinesin light chain [K10407]
* KLC3 (117035179): kinesin light chain [K10407]
* DNAH11 (117012301): dynein axonemal heavy chain [K10408]
* DNAH17 (117012743): dynein axonemal heavy chain [K10408]
* DNAH9 (117013136): dynein axonemal heavy chain [K10408]
* DNAH2 (117014070): dynein axonemal heavy chain [K10408]
* DNAH10 (117017774): dynein axonemal heavy chain [K10408]
* DNAH14 (117018435): dynein axonemal heavy chain [K10408]
* DNAH3 (117019842): dynein axonemal heavy chain [K10408]
* DNAH8 (117020158): dynein axonemal heavy chain [K10408]
* DNAH5 (117025278): dynein axonemal heavy chain [K10408]
* DNAH7 (117025708): dynein axonemal heavy chain [K10408]
* DNAH6 (117033440): dynein axonemal heavy chain [K10408]
* DNAH12 (117036666): dynein axonemal heavy chain [K10408]
* DNAH1 (117037228): dynein axonemal heavy chain [K10408]
* DNAI1 (117031770): dynein axonemal intermediate chain 1 [K10409]
* DNALI1 (117027409): dynein axonemal light intermediate chain 1 [K10410]
* DNAL1 (117023636): dynein axonemal light chain 1 [K10411]
* DNAL4 (117027959): dynein axonemal light chain 4 [K10412]
* DCTN2 (117028147): dynactin subunit 2 isoform X1 [K10424]
* DCTN3 (117032242): dynactin subunit 3 [K10425]
* DCTN4 (117016556): dynactin subunit 4 [K10426]
* DCTN5 (117019601): dynactin subunit 5 [K10427]
* DCTN6 (117021719): dynactin subunit 6 [K10428]
* MAP1LC3A (117016001): microtubule-associated protein 1 light chain [K10435]
* MAP1LC3C (117018628): microtubule-associated protein 1 light chain [K10435]
* MAP1LC3B (117034291): microtubule-associated protein 1 light chain [K10435]
* SETX (117031732): probable helicase senataxin isoform X1 [K10706; EC 5.6.2.5, 5.6.2.3]
* VAPB (117015895): vesicle-associated membrane protein-associated protein B/C [K10707]
* 117022604: vesicle-associated membrane protein-associated protein B-like [K10707]
* SEM1 (117012373): LOW QUALITY PROTEIN: 26S proteasome complex subunit SEM1 [K10881]
* 117026307: 26S proteasome complex subunit SEM1 [K10881]
* DNAI2 (117012691): dynein axonemal intermediate chain 2 [K11143]
* NDUFB11 (117022177): NADH dehydrogenase [ubiquinone] 1 beta subcomplex subunit 11, mitochondrial [K11351]
* NDUFA12 (117029275): NADH dehydrogenase [ubiquinone] 1 alpha subcomplex subunit 12 [K11352]
* NDUFA13 (117038310): NADH dehydrogenase [ubiquinone] 1 alpha subcomplex subunit 13 [K11353]
* HDAC6 (117026183): histone deacetylase 6 isoform X1 [K11407; EC 3.5.1.98]
* TOMM40L (117014748): mitochondrial import receptor subunit TOM40 [K11518]
* TOMM40 (117034750): mitochondrial import receptor subunit TOM40 [K11518]
* DERL1 (117033787): Derlin-1 [K11519]
* RANBP2 (117033443): E3 SUMO-protein ligase RanBP2 [K12172; EC 2.3.2.-]
* CHMP2B (117013806): charged multivesicular body protein 2b [K12192]
* TANK (117026161): TRAF family member-associated NF-kappa-B activator isoform X1 [K12650]
* 117012728: heterogeneous nuclear ribonucleoprotein A1-like [K12741]
* 117020252: heterogeneous nuclear ribonucleoprotein A1 [K12741]
* 117033990: heterogeneous nuclear ribonucleoprotein A1-like [K12741]
* 117038145: heterogeneous nuclear ribonucleoprotein A1-like [K12741]
* ALYREF (117013688): THO complex subunit 4 [K12881]
* NCBP1 (117031793): nuclear cap-binding protein subunit 1 [K12882]
* SRSF3 (117020149): serine/arginine-rich splicing factor 3 [K12892]
* 117023408: serine/arginine-rich splicing factor 3 [K12892]
* SRSF7 (117032903): serine/arginine-rich splicing factor 7 [K12896]
* FUS (117019637): RNA-binding protein FUS [K13098]
* HNRNPA2B1 (117012078): heterogeneous nuclear ribonucleoproteins A2/B1 isoform X1 [K13158]
* MATR3 (117016560): matrin 3 [K13213]
* NOS1 (117017522): nitric oxide synthase, brain isoform X1 [K13240; EC 1.14.13.39]
* NOS2 (117012675): nitric oxide synthase, inducible [K13241; EC 1.14.13.39]
* VCP (117031747): transitional endoplasmic reticulum ATPase isoform X1 [K13525]
* 117025311: protein SEC13 homolog [K14004]
* SEC13 (117037010): protein SEC13 homolog [K14004]
* NXT1 (117015639): NTF2-related export protein 1/2 [K14285]
* NXT2 (117030222): NTF2-related export protein 1/2 [K14285]
* NUP50 (117028164): nuclear pore complex protein Nup50 [K14295]
* 117027347: nuclear pore complex protein Nup153-like [K14296]
* NUP98 (117030084): nuclear pore complex protein Nup98-Nup96 isoform X1 [K14297]
* RAE1 (117016128): mRNA export factor [K14298]
* SEH1L (117011831): nucleoporin SEH1 isoform X1 [K14299]
* NUP133 (117018547): LOW QUALITY PROTEIN: nuclear pore complex protein Nup133 [K14300]
* NUP107 (117029340): nuclear pore complex protein Nup107 isoform X1 [K14301]
* NUP37 (117029386): nucleoporin Nup37 [K14302]
* NUP160 (117030985): nuclear pore complex protein Nup160 [K14303]
* NUP85 (117014019): nuclear pore complex protein Nup85 isoform X1 [K14304]
* NUP43 (117018044): nucleoporin Nup43 [K14305]
* NUP62 (117034480): nuclear pore complex protein Nup62 [K14306]
* NUP58 (117021245): nucleoporin p58/p45 [K14307]
* NUP54 (117022234): nuclear pore complex protein Nup54 [K14308]
* NUP93 (117034857): nuclear pore complex protein Nup93 [K14309]
* NUP205 (117018202): nuclear pore complex protein Nup205 [K14310]
* NUP188 (117031617): nuclear pore complex protein Nup188 [K14311]
* NUP155 (117024969): nuclear pore complex protein Nup155 [K14312]
* NUP35 (117025876): nuclear pore complex protein Nup53 [K14313]
* NUP210L (117014862): nuclear pore complex protein Nup210 [K14314]
* NUP210 (117034326): nuclear pore complex protein Nup210 [K14314]
* NDC1 (117026855): nucleoporin NDC1 [K14315]
* POM121L2 (117014578): nuclear pore complex protein Nup121 [K14316]
* POM121C (117024758): nuclear pore complex protein Nup121 [K14316]
* NUP214 (117031992): nuclear pore complex protein Nup214 [K14317]
* NUP88 (117012925): nuclear pore complex protein Nup88 [K14318]
* SQSTM1 (117016671): sequestosome-1 [K14381]
* ACTR1B (117019312): beta-centractin [K16575]
* ACTR1A (117036404): alpha-centractin [K16575]
* ACTR10 (117023828): actin-related protein 10 [K16576]
* ANG (117023368): angiogenin [K16631; EC 3.1.27.-]
* ANXA11 (117035985): annexin A11 [K17095]
* ANXA7 (117036058): annexin A7 isoform X1 [K17095]
* RB1CC1 (117034148): RB1-inducible coiled-coil protein 1 isoform X1 [K17589]
* ATG14 (117023813): beclin 1-associated autophagy-related key regulator [K17889]
* ATG2B (117023947): autophagy-related protein 2 homolog B isoform X1 [K17906]
* ATG2A (117030401): LOW QUALITY PROTEIN: autophagy-related protein 2 homolog A [K17906]
* WIPI1 (117013411): WD repeat domain phosphoinositide-interacting protein 1 [K17908]
* WIPI2 (117016698): WD repeat domain phosphoinositide-interacting protein 2 isoform X1 [K17908]
* AMBRA1 (117029950): activating molecule in BECN1-regulated autophagy protein 1 [K17985]
* GLE1 (117032274): nucleoporin GLE1 [K18723]
* SPG11 (117023575): spatacsin [K19026]
* ATG101 (117029312): autophagy-related protein 101 [K19730]
* OPTN (117019124): optineurin [K19946]
* SIGMAR1 (117032480): sigma non-opioid intracellular receptor [K20719]
* MCU (117036103): calcium uniporter protein, mitochondrial [K20858]
* NRBF2 (117036244): nuclear receptor-binding factor 2 [K21246]
* ULK1 (117017538): serine/threonine-protein kinase ULK1 [K21357; EC 2.7.11.1]
* CHCHD10 (117017768): coiled-coil-helix-coiled-coil-helix domain-containing protein 10 [K22759]
* FIG4 (117020823): phosphatidylinositol 3,5-bisphosphate 5-phosphatase [K22913; EC 3.1.3.-]
* TARDBP (117026791): TAR DNA-binding protein 43 [K23600]
* C9orf72 (117032081): guanine nucleotide exchange protein C9orf72 [K23609]
* WDR41 (117024755): WD repeat-containing protein 41 [K23610]
* SMCR8 (117012830): guanine nucleotide exchange protein SMCR8 [K23611]
* ATXN2 (117017308): ataxin-2 [K23625]
* ATXN2L (117019581): ataxin-2 [K23625]

This pathway is Amyotrophic lateral sclerosis - Rhinolophus ferrumequinum (greater horseshoe bat).
KEGG pathway rfq05014
Class: Human Diseases > Neurodegenerative disease
